A KEGG organism pathway
Organism: Lysobacter gummosus (Prokaryotes > Bacteria > other Gammaproteobacteria > Lysobacter)
Genes are placed on KEGG's reference pathway by orthology. The organism may not use every step.

Reactions
- 2,3-Dihydroxybenzoate => Enterochelin. 6 ATP + 3 2,3-Dihydroxybenzoate + 3 L-Serine <=> Enterochelin + 6 AMP + 6 Diphosphate (R07644, EC 6.3.2.14). Catalysed by enterobactin synthetase component D / holo-[acyl-carrier protein] synthase: LG3211_5301; L-serine---[L-seryl-carrier protein] ligase: dhbF (LG3211_4985).
- Isochorismate => Salicylate. Isochorismate <=> Salicylate + Pyruvate (R06602, EC 4.2.99.21). Catalysed by salicylate synthetase: LG3211_4750.

The pathway described above: Biosynthesis of siderophore group nonribosomal peptides - Lysobacter gummosus
KEGG pathway lgu01053
Class: Metabolism > Metabolism of terpenoids and polyketides
